KBase model GCF_001908275.1: Amino sugar and nucleotide sugar metabolism
Organism: Paenibacillus xylanexedens
12 reactions and 15 genes.
The model file names no subsystems; reactions are grouped by the subsystem or pathway that their identifiers have in BiGG, VMH, KEGG or MetaCyc, so a group may be only a fragment of its pathway.

1. N-Acetyl-D-glucosamine-6-phosphate amidohydrolase, EC 3.5.1.25
   H2O + N-Acetyl-D-glucosamine 6-phosphate <-> Acetate + D-Glucosamine phosphate  (cytosol)
   Genes: nagA [BS614_RS27720]

2. D-glucosamine-6-phosphate aminohydrolase (ketol isomerizing), EC 3.5.99.6
   H2O + D-Glucosamine phosphate -> NH3 + D-fructose-6-phosphate  (cytosol)
   Genes: nagB [BS614_RS27725]

3. D-Glucosamine 1-phosphate 1,6-phosphomutase, EC 5.4.2.10
   D-Glucosamine1-phosphate <-> D-Glucosamine phosphate  (cytosol)
   Genes: glmM [BS614_RS29955]

4. UDP-N-acetylmuramate:NADP+ oxidoreductase, EC 1.1.1.158, 1.3.1.98
   NADP + UDP-MurNAc <-> NADPH + H+ + UDP-N-acetylglucosamine enolpyruvate  (cytosol)
   Genes: murB [BS614_RS18170] and murB [BS614_RS24455]

5. Phosphoenolpyruvate:UDP-N-acetyl-D-glucosamine 1-carboxyvinyl-transferase, EC 2.5.1.7
   UDP-N-acetylglucosamine + Phosphoenolpyruvate <-> Phosphate + UDP-N-acetylglucosamine enolpyruvate  (cytosol)
   Genes: BS614_RS03645 and murA [BS614_RS24450] and murA [BS614_RS00185]

6. chitobiose N-acetylglucosaminohydrolase, EC 3.2.1.52
   H2O + Chitobiose -> 2 N-Acetyl-D-glucosamine  (cytosol)
   Genes: BS614_RS18825 and nagZ [BS614_RS05305] and BS614_RS19880 and nagZ [BS614_RS23235] and nagZ [BS614_RS17025]

7. N-acetyl-D-glucosamine 2-epimerase, EC 2.7.1.59, 5.1.3.8
   N-Acetyl-D-glucosamine <-> N-Acetyl-D-mannosamine  (cytosol)
   Genes: BS614_RS01570

8. Acetyl-CoA:D-glucosamine-1-phosphate N-acetyltransferase, EC 2.3.1.157
   Acetyl-CoA + D-Glucosamine1-phosphate -> CoA + H+ + N-Acetyl-D-glucosamine1-phosphate  (cytosol)
   Genes: glmU [BS614_RS03225]

9. UTP:N-acetyl-alpha-D-glucosamine-1-phosphate uridylyltransferase, EC 2.7.7.23
   UTP + N-Acetyl-D-glucosamine1-phosphate <-> PPi + UDP-N-acetylglucosamine  (cytosol)
   Genes: glmU [BS614_RS03225]

10. UDP-N-acetyl-D-glucosamine 2-epimerase, EC 3.2.1.183, 5.1.3.14
   H2O + UDP-N-acetylglucosamine -> UDP + N-Acetyl-D-mannosamine  (cytosol)
   Genes: wecB [BS614_RS00245] and wecB [BS614_RS27825]

11. UDP-N-acetyl-D-glucosamine 4-epimerase, EC 5.1.3.2, 5.1.3.7
   UDP-N-acetylglucosamine <-> UDP-N-acetyl-D-galactosamine  (cytosol)
   Genes: BS614_RS05840 and galE [BS614_RS26840] and BS614_RS27810

12. UDP-N-acetyl-D-glucosamine 2-epimerase, EC 5.1.3.14
   UDP-N-acetylglucosamine <-> UDP-N-acetyl-D-mannosamine  (cytosol)
   Genes: wecB [BS614_RS00245] and wecB [BS614_RS27825]

Genes: wecB, BS614_RS05840, galE, BS614_RS27810, nagA, nagB, murB, BS614_RS03645, murA, BS614_RS18825, nagZ, BS614_RS19880, glmU, BS614_RS01570, glmM